Organism: Panicum virgatum
Source: PlantRegMap (part 3 of 6)

Genes with the motif in their promoter, continued:
Pavir.7NG266700, Pavir.6KG318500, Pavir.8KG083600, Pavir.1NG548700, Pavir.7NG364000, Pavir.9NG323800, Pavir.1KG269200, Pavir.1NG391600, Pavir.6KG341800, Pavir.9NG502500, Pavir.5KG282500, Pavir.5KG625800, Pavir.2NG559800, Pavir.9NG511800, Pavir.5NG564700, Pavir.9KG524500, Pavir.2NG635100, Pavir.5NG601900, Pavir.9KG105600, Pavir.1KG451300, Pavir.9KG096000, Pavir.5NG390500, Pavir.7KG266000, Pavir.5NG167600, Pavir.5NG640200,
Pavir.8NG009200, Pavir.5KG327100, Pavir.5NG534000, Pavir.5KG269800, Pavir.1NG176800, Pavir.5NG488300, Pavir.9KG149900, Pavir.6NG177100, Pavir.2KG151200, Pavir.1KG354200, Pavir.2NG436600, Pavir.1KG550400, Pavir.6KG047700, Pavir.9KG103000, Pavir.8KG155100, Pavir.3NG211600, Pavir.9NG674700, Pavir.2KG111100, Pavir.2KG510600, Pavir.4NG144100, Pavir.6KG306100, Pavir.5KG443600, Pavir.2NG559700, Pavir.1NG449200, Pavir.6KG243500,
Pavir.1NG285700, Pavir.5NG626400, Pavir.1NG292000, Pavir.9KG035600, Pavir.9NG343600, Pavir.1KG331200, Pavir.6KG292900, Pavir.9NG212300, Pavir.5NG559000, Pavir.7KG269600, Pavir.6KG118100, Pavir.3KG265200, Pavir.7KG244000, Pavir.5KG195100, Pavir.9NG202100, Pavir.5NG416900, Pavir.5NG394900, Pavir.8KG094900, Pavir.2NG002200, Pavir.2KG118900, Pavir.7NG065400, Pavir.5KG266000, Pavir.8KG093500, Pavir.4KG053500, Pavir.4NG300800,
Pavir.8KG359700, Pavir.1KG370500, Pavir.9NG762000, Pavir.7NG402100, Pavir.7NG416200, Pavir.3KG089500, Pavir.3KG078100, Pavir.4KG327100, Pavir.5KG562000, Pavir.9KG526900, Pavir.1KG455500, Pavir.9KG261800, Pavir.6KG225800, Pavir.5KG756000, Pavir.9KG295100, Pavir.5KG258400, Pavir.9NG820300, Pavir.3KG459000, Pavir.4KG288000, Pavir.4NG000300, Pavir.8NG318000, Pavir.J562800, Pavir.7NG210000, Pavir.4NG303900, Pavir.1NG287800,
Pavir.9KG061000, Pavir.2NG456300, Pavir.J106700, Pavir.1KG289900, Pavir.5NG008600, Pavir.6NG018100, Pavir.2NG651800, Pavir.J000800, Pavir.5NG344500, Pavir.2NG537000, Pavir.8KG012800, Pavir.2KG110500, Pavir.2KG512400, Pavir.J765100, Pavir.6NG258200, Pavir.9KG074000, Pavir.8KG360000, Pavir.4KG003700, Pavir.2KG536000, Pavir.7KG004300, Pavir.1NG329300, Pavir.4KG294900, Pavir.7KG255100, Pavir.1KG024400, Pavir.8KG216600,
Pavir.7NG426000, Pavir.5KG165300, Pavir.8NG067500, Pavir.J663000, Pavir.5KG703700, Pavir.8NG241900, Pavir.9NG673600, Pavir.1NG103200, Pavir.1NG530300, Pavir.4KG322700, Pavir.5KG296500, Pavir.9NG228200, Pavir.9KG316600, Pavir.5KG285000, Pavir.7NG310700, Pavir.1KG380300, Pavir.2NG198800, Pavir.8NG258100, Pavir.4NG173100, Pavir.6KG276600, Pavir.9KG044000, Pavir.2NG534700, Pavir.5NG095600, Pavir.5KG765800, Pavir.1NG403400,
Pavir.5NG180100, Pavir.9NG131000, Pavir.7KG390500, Pavir.8KG033100, Pavir.1NG252900, Pavir.3KG253700, Pavir.7NG207600, Pavir.J173100, Pavir.2NG403700, Pavir.J111900, Pavir.7KG253300, Pavir.9NG345200, Pavir.8KG297900, Pavir.J358500, Pavir.9KG262400, Pavir.5KG226300, Pavir.6NG277700, Pavir.1NG330800, Pavir.5KG283500, Pavir.5KG131200, Pavir.2NG494400, Pavir.6KG306000, Pavir.1KG320200, Pavir.6KG150000, Pavir.2KG075900,
Pavir.5KG577200, Pavir.8KG145900, Pavir.1KG355900, Pavir.4NG270400, Pavir.2KG020700, Pavir.3KG074200, Pavir.9KG098400, Pavir.8KG304900, Pavir.4NG140800, Pavir.4NG183500, Pavir.2KG271500, Pavir.3NG160100, Pavir.2KG561900, Pavir.7NG027100, Pavir.9NG588100, Pavir.5KG302900, Pavir.1NG211500, Pavir.1KG440000, Pavir.5NG211500, Pavir.3KG276500, Pavir.1NG290100, Pavir.7KG170200, Pavir.7KG106700, Pavir.6NG238700, Pavir.2NG645200,
Pavir.5KG662600, Pavir.8KG152000, Pavir.4KG229300, Pavir.2NG588500, Pavir.1NG157500, Pavir.1KG117600, Pavir.7NG019800, Pavir.8KG176300, Pavir.5KG242400, Pavir.5KG624900, Pavir.6KG391800, Pavir.8NG171100, Pavir.9KG430000, Pavir.3KG027000, Pavir.4NG198700, Pavir.9KG489600, Pavir.J682900, Pavir.5NG252300, Pavir.5NG444500, Pavir.1NG088000, Pavir.3KG136700, Pavir.1NG069600, Pavir.2KG253200, Pavir.2KG298000, Pavir.9NG213000,
Pavir.5KG574500, Pavir.4NG132900, Pavir.1NG552800, Pavir.2NG578900, Pavir.4KG102300, Pavir.9NG621400, Pavir.9NG575400, Pavir.5NG179600, Pavir.1NG306300, Pavir.5KG598400, Pavir.9NG182000, Pavir.9NG690100, Pavir.9NG070700, Pavir.5KG424800, Pavir.J675200, Pavir.9NG262100, Pavir.5KG754000, Pavir.7KG226900, Pavir.9KG229100, Pavir.1KG006500, Pavir.J365500, Pavir.J520500, Pavir.2NG427100, Pavir.6KG366100, Pavir.6KG282200,
Pavir.2NG072500, Pavir.9KG585600, Pavir.5NG466500, Pavir.4NG000200, Pavir.5NG218800, Pavir.9NG594600, Pavir.1NG311000, Pavir.3NG137500, Pavir.4NG314000, Pavir.J442600, Pavir.9NG032500, Pavir.1KG531900, Pavir.5NG601600, Pavir.8KG038500, Pavir.8KG035200, Pavir.1NG151700, Pavir.5KG408200, Pavir.3KG338400, Pavir.3KG073000, Pavir.9NG317900, Pavir.1NG530900, Pavir.3NG048800, Pavir.3KG462800, Pavir.6KG133400, Pavir.6NG330800,
Pavir.8NG068700, Pavir.J397600, Pavir.1NG165400, Pavir.1KG215600, Pavir.J231000, Pavir.7KG386800, Pavir.9KG521900, Pavir.5NG323900, Pavir.J497300, Pavir.6NG367000, Pavir.J705400, Pavir.8NG055700, Pavir.6NG100600, Pavir.4KG300100, Pavir.2NG341500, Pavir.9KG361900, Pavir.1NG231500, Pavir.1NG065700, Pavir.9NG258200, Pavir.5KG761000, Pavir.1KG212300, Pavir.8KG285400, Pavir.9NG142700, Pavir.J290000, Pavir.7NG311900,
Pavir.3KG070300, Pavir.9KG431600, Pavir.4KG122100, Pavir.8NG000800, Pavir.8KG187300, Pavir.8NG022000, Pavir.9KG361400, Pavir.6KG280800, Pavir.9NG674800, Pavir.9NG586200, Pavir.6KG166600, Pavir.3KG126200, Pavir.1KG188000, Pavir.2NG213700, Pavir.7NG390700, Pavir.2NG383800, Pavir.6KG151000, Pavir.8KG269700, Pavir.3KG212100, Pavir.4NG142500, Pavir.4NG315400, Pavir.1NG232900, Pavir.J716800, Pavir.5KG055100, Pavir.4KG101900,
Pavir.1NG323000, Pavir.6NG130200, Pavir.5NG496800, Pavir.5KG292100, Pavir.9NG538400, Pavir.5KG774500, Pavir.9KG655000, Pavir.2NG550100, Pavir.3NG107600, Pavir.9KG186700, Pavir.3NG139400, Pavir.9KG064300, Pavir.2KG231700, Pavir.7KG171500, Pavir.J026100, Pavir.9KG628100, Pavir.2NG587200, Pavir.9NG386900, Pavir.9NG054200, Pavir.5KG657500, Pavir.9KG537400, Pavir.6NG075300, Pavir.4NG170000, Pavir.6NG037100, Pavir.5KG625000,
Pavir.5NG026600, Pavir.3NG136800, Pavir.7KG175700, Pavir.2NG555900, Pavir.J473600, Pavir.2NG398500, Pavir.3KG239900, Pavir.7NG399600, Pavir.2NG056500, Pavir.9NG308000, Pavir.5NG355100, Pavir.9KG104400, Pavir.5KG300200, Pavir.J725600, Pavir.9NG175500, Pavir.1NG231800, Pavir.9NG317700, Pavir.5KG300100, Pavir.3KG051200, Pavir.3KG486800, Pavir.5NG542000, Pavir.5NG583300, Pavir.3NG319900, Pavir.5KG529200, Pavir.8NG251600,
Pavir.9KG148200, Pavir.2KG202900, Pavir.3KG561500, Pavir.5KG655900, Pavir.3KG165900, Pavir.9NG174500, Pavir.2NG403100, Pavir.3NG129400, Pavir.5NG085700, Pavir.6KG310300, Pavir.J065400, Pavir.5KG229900, Pavir.6KG322400, Pavir.9KG529400, Pavir.6NG170300, Pavir.2KG576400, Pavir.5KG548500, Pavir.6KG117500, Pavir.5KG275500, Pavir.1NG297600, Pavir.4KG037400, Pavir.8NG136800, Pavir.3KG151700, Pavir.7NG376900, Pavir.2NG562500,
Pavir.5KG669100, Pavir.7KG320600, Pavir.9NG521400, Pavir.7NG162300, Pavir.5KG337100, Pavir.2KG018100, Pavir.8NG065100, Pavir.1NG018000, Pavir.2KG108000, Pavir.6KG198700, Pavir.5NG203500, Pavir.9NG778200, Pavir.3KG512600, Pavir.4NG232900, Pavir.J259700, Pavir.1NG487400, Pavir.7KG161300, Pavir.6NG316200, Pavir.4NG160300, Pavir.2KG511100, Pavir.9KG428100, Pavir.2NG576400, Pavir.6NG181500, Pavir.3KG006800, Pavir.6KG041100,
Pavir.5NG238600, Pavir.8KG384000, Pavir.2NG105300, Pavir.2NG384000, Pavir.5NG080900, Pavir.9NG471900, Pavir.4NG343500, Pavir.8NG126900, Pavir.2NG424900, Pavir.1KG285900, Pavir.1NG538300, Pavir.4KG055000, Pavir.6NG344700, Pavir.7NG045400, Pavir.9KG222900, Pavir.5KG381700, Pavir.7KG281800, Pavir.5KG698100, Pavir.7NG140900, Pavir.4NG051600, Pavir.2KG545500, Pavir.9NG559500, Pavir.1KG184100, Pavir.2NG171700, Pavir.8NG147800,
Pavir.1NG389800, Pavir.6KG268900, Pavir.9NG747200, Pavir.9KG467900, Pavir.J178200, Pavir.4NG198400, Pavir.1NG051800, Pavir.9NG135800, Pavir.1NG395600, Pavir.9KG089100, Pavir.2NG651000, Pavir.2NG079100, Pavir.9KG370400, Pavir.5NG505900, Pavir.1NG283600, Pavir.7NG082100, Pavir.7NG168400, Pavir.2KG089000, Pavir.1NG512300, Pavir.3KG526500, Pavir.7KG361700, Pavir.2NG108700, Pavir.1KG550100, Pavir.8KG136100, Pavir.4KG159000,
Pavir.5KG432900, Pavir.7NG305200, Pavir.8NG331200, Pavir.5NG237500, Pavir.5NG526200, Pavir.8NG127200, Pavir.2KG380200, Pavir.5NG278300, Pavir.6KG285400, Pavir.7NG288900, Pavir.5NG595600, Pavir.8KG327600, Pavir.6NG276100, Pavir.7KG402300, Pavir.4NG143900, Pavir.7KG232400, Pavir.1NG120800, Pavir.J166600, Pavir.9NG329900, Pavir.8KG398800, Pavir.1NG334300, Pavir.1NG500100, Pavir.3NG249500, Pavir.9KG089400, Pavir.6NG035500,
Pavir.4KG094500, Pavir.1NG462800, Pavir.1NG126700, Pavir.7KG272500, Pavir.1NG006200, Pavir.4KG345800, Pavir.3NG006000, Pavir.9KG443800, Pavir.8KG088800, Pavir.6KG254500, Pavir.1KG422300, Pavir.7NG300900, Pavir.7KG123600, Pavir.5KG296400, Pavir.6NG132300, Pavir.4KG154300, Pavir.2KG473500, Pavir.2NG470800, Pavir.5NG563100, Pavir.5NG317100, Pavir.9KG308400, Pavir.1KG501000, Pavir.7NG196500, Pavir.4KG203400, Pavir.6KG319500,
Pavir.2NG270200, Pavir.2NG231700, Pavir.3KG444900, Pavir.8KG348600, Pavir.5KG005000, Pavir.7KG356600, Pavir.J495100, Pavir.3KG045600, Pavir.9KG183600, Pavir.9KG172000, Pavir.8NG064100, Pavir.6NG212700, Pavir.2KG255500, Pavir.8KG343800, Pavir.3NG231600, Pavir.9NG355500, Pavir.2KG232200, Pavir.8KG063000, Pavir.1NG266600, Pavir.3KG532100, Pavir.J394300, Pavir.1KG193400, Pavir.2NG125100, Pavir.2NG165600, Pavir.J589900,
Pavir.9NG360000, Pavir.2KG129800, Pavir.3NG081600, Pavir.2KG040200, Pavir.2NG223900, Pavir.1NG409200, Pavir.J280600, Pavir.7NG431400, Pavir.3KG296800, Pavir.2KG163000, Pavir.9KG541400, Pavir.5KG770600, Pavir.8NG288700, Pavir.1NG300400, Pavir.8KG104200, Pavir.9NG738300, Pavir.3KG317900, Pavir.3KG004900, Pavir.2KG086000, Pavir.5NG295800, Pavir.1KG298900, Pavir.1KG354700, Pavir.7KG196600, Pavir.9NG724300, Pavir.3NG041500,
Pavir.5KG668900, Pavir.9KG619800, Pavir.1NG191800, Pavir.3KG397000, Pavir.3KG526800, Pavir.9KG616200, Pavir.2NG618100, Pavir.6NG128700, Pavir.6KG171800, Pavir.2NG143500, Pavir.9KG629600, Pavir.9NG250700, Pavir.8NG217600, Pavir.6KG016600, Pavir.1NG007100, Pavir.2KG103600, Pavir.5KG496500, Pavir.6NG246100, Pavir.3KG367500, Pavir.1NG314500, Pavir.5NG136500, Pavir.5KG086400, Pavir.3KG328800, Pavir.8KG100000, Pavir.1NG090200,
Pavir.1NG126100, Pavir.6KG047000, Pavir.9KG189500, Pavir.1NG127000, Pavir.9NG125900, Pavir.2NG324800, Pavir.9NG032300, Pavir.4KG043800, Pavir.7KG066600, Pavir.6NG311600, Pavir.7KG274200, Pavir.3KG474500, Pavir.1KG275900, Pavir.2NG333900, Pavir.5KG712300, Pavir.9NG408900, Pavir.8NG239100, Pavir.5NG047000, Pavir.4KG267900, Pavir.8KG284300, Pavir.8NG283800, Pavir.4KG329100, Pavir.6NG183700, Pavir.9NG249900, Pavir.7KG145300,
Pavir.9NG769500, Pavir.7NG208700, Pavir.3KG492500, Pavir.2NG092800, Pavir.8KG328500, Pavir.8NG279300, Pavir.4NG045700, Pavir.5KG347500, Pavir.2KG224800, Pavir.8NG149700, Pavir.5NG515400, Pavir.6NG265900, Pavir.9NG805500, Pavir.5KG716900, Pavir.5NG566800, Pavir.5KG522800, Pavir.6KG285100, Pavir.3KG074300, Pavir.1NG520300, Pavir.5KG154600, Pavir.2KG210900, Pavir.4NG143600, Pavir.4KG242800, Pavir.2KG302500, Pavir.5KG765600,
Pavir.5KG075000, Pavir.7NG137900, Pavir.7KG355400, Pavir.5KG201600, Pavir.2KG498300, Pavir.3KG087800, Pavir.2KG412100, Pavir.7KG405900, Pavir.J614200, Pavir.J091200, Pavir.2NG118400, Pavir.2NG573500, Pavir.4KG164600, Pavir.9NG143200, Pavir.9NG408700, Pavir.8KG094500, Pavir.6NG117000, Pavir.9NG854200, Pavir.9KG296900, Pavir.3KG576800, Pavir.2KG095600, Pavir.2NG172600, Pavir.6NG005800, Pavir.1NG411000, Pavir.9NG597500,
Pavir.9KG030500, Pavir.9NG516100, Pavir.1NG350700, Pavir.5KG534000, Pavir.9NG343800, Pavir.7NG228100, Pavir.7NG177100, Pavir.9NG225300, Pavir.9KG535200, Pavir.3KG392400, Pavir.8KG303500, Pavir.9KG394800, Pavir.4KG060600, Pavir.8KG224000, Pavir.6KG203400, Pavir.4NG043600, Pavir.5KG483900, Pavir.9NG246900, Pavir.7KG047000, Pavir.9KG018900, Pavir.9NG662000, Pavir.3KG265400, Pavir.5KG018200, Pavir.2NG061400, Pavir.8KG245600,
Pavir.4KG148700, Pavir.8KG341400, Pavir.2NG433900, Pavir.5KG186000, Pavir.5NG142000, Pavir.2NG262700, Pavir.3KG085200, Pavir.1KG225600, Pavir.2NG341600, Pavir.2NG054300, Pavir.8KG368900, Pavir.2NG170400, Pavir.J278700, Pavir.8KG340000, Pavir.9KG009000, Pavir.J007800, Pavir.3KG297400, Pavir.9KG605200, Pavir.7KG407000, Pavir.5NG124000, Pavir.9KG558400, Pavir.J348700, Pavir.5KG138000, Pavir.4NG220100, Pavir.1NG092500,
Pavir.3KG150600, Pavir.7NG076800, Pavir.2NG453500, Pavir.1KG191900, Pavir.5KG234600, Pavir.9NG219400, Pavir.5KG477500, Pavir.4NG182500, Pavir.5NG258100, Pavir.9NG150600, Pavir.3NG136700, Pavir.5KG696500, Pavir.4NG313600, Pavir.4KG248800, Pavir.9NG239100, Pavir.3NG311200, Pavir.2KG357900, Pavir.6KG240400, Pavir.7KG410300, Pavir.6NG324400, Pavir.1KG328100, Pavir.7NG418000, Pavir.5KG757700, Pavir.7KG375800, Pavir.5NG496500,
Pavir.8NG180500, Pavir.8NG123000, Pavir.6KG399900, Pavir.9KG178900, Pavir.7NG180400, Pavir.3KG072900, Pavir.6KG054600, Pavir.9NG265000, Pavir.5NG623700, Pavir.2NG312600, Pavir.6NG118200, Pavir.1NG137100, Pavir.5KG482500, Pavir.5NG445200, Pavir.J041700, Pavir.7NG103600, Pavir.7NG156800, Pavir.J372900, Pavir.6KG380100, Pavir.2KG589200, Pavir.2KG538700, Pavir.1NG433600, Pavir.2NG638300, Pavir.3KG071900, Pavir.9NG114600,
Pavir.8NG130300, Pavir.8NG106000, Pavir.7NG185100, Pavir.6KG000700, Pavir.6NG249600, Pavir.3KG539300, Pavir.8NG138200, Pavir.1KG305100, Pavir.9KG525100, Pavir.6KG355000, Pavir.5NG532500, Pavir.7KG073400, Pavir.5KG174600, Pavir.J783100, Pavir.5KG695900, Pavir.9NG322300, Pavir.6KG166800, Pavir.4KG067500, Pavir.6KG354200, Pavir.2KG388600, Pavir.5KG660200, Pavir.1KG405400, Pavir.3NG154200, Pavir.3KG159600, Pavir.9KG136600,
Pavir.3NG268400, Pavir.6NG204300, Pavir.7NG325200, Pavir.4NG041500, Pavir.5NG335000, Pavir.1NG399200, Pavir.J235100, Pavir.7KG152100, Pavir.1KG408800, Pavir.9NG489600, Pavir.2KG354700, Pavir.2NG179300, Pavir.9KG161500, Pavir.5NG361600, Pavir.9KG035700, Pavir.7KG310800, Pavir.4NG040400, Pavir.9NG685800, Pavir.9NG840600, Pavir.J228400, Pavir.2NG414700, Pavir.1NG181200, Pavir.5NG438300, Pavir.5NG505200, Pavir.9KG033800,
Pavir.5KG270200, Pavir.4KG250300, Pavir.9KG422200, Pavir.9KG630200, Pavir.9NG744500, Pavir.5KG657700, Pavir.2KG170200, Pavir.4NG122600, Pavir.3NG175700, Pavir.9NG294900, Pavir.4KG186700, Pavir.5KG564800, Pavir.6KG059400, Pavir.2KG224500, Pavir.4KG038600, Pavir.9KG558000, Pavir.2NG012700, Pavir.4KG207600, Pavir.5NG311300, Pavir.4KG288200, Pavir.5KG635500, Pavir.3KG018200, Pavir.3KG260400, Pavir.1NG008900, Pavir.5NG185100,
Pavir.3KG174500, Pavir.9NG376500, Pavir.1KG557800, Pavir.4NG185300, Pavir.5NG078700, Pavir.1KG527000, Pavir.4KG180500, Pavir.4KG162800, Pavir.9KG039200, Pavir.5KG473200, Pavir.5NG010300, Pavir.2KG345800, Pavir.7NG102600, Pavir.5KG106800, Pavir.5KG184300, Pavir.7KG233500, Pavir.9KG234100, Pavir.1NG558800, Pavir.7KG391000, Pavir.3NG242100, Pavir.6NG016000, Pavir.2KG488600, Pavir.9NG797200, Pavir.3KG135600, Pavir.J475300,
Pavir.6NG260000, Pavir.3KG176200, Pavir.7KG127600, Pavir.8KG226400, Pavir.3KG546600, Pavir.7NG430800, Pavir.3NG283300, Pavir.1KG229400, Pavir.2KG250700, Pavir.3KG136800, Pavir.5NG015700, Pavir.9NG622300, Pavir.9NG731000, Pavir.1KG213700, Pavir.6KG356400, Pavir.8NG039300, Pavir.9KG402600, Pavir.8KG222500, Pavir.5NG061100, Pavir.2NG528200, Pavir.6KG119200, Pavir.3NG173000, Pavir.2KG042500, Pavir.8NG160900, Pavir.5NG055600,
Pavir.1NG358400, Pavir.9NG380100, Pavir.7NG444600, Pavir.3KG549800, Pavir.9NG560700, Pavir.J384100, Pavir.1NG495400, Pavir.4NG099600, Pavir.9KG286200, Pavir.7KG118600, Pavir.5NG467000, Pavir.5NG300100, Pavir.5NG014400, Pavir.9KG491600, Pavir.4NG070800, Pavir.1KG350400, Pavir.8NG317100, Pavir.4KG281500, Pavir.1KG051500, Pavir.2KG038700, Pavir.1KG556800, Pavir.J388400, Pavir.6KG088700, Pavir.1NG449000, Pavir.J218500,
Pavir.9NG538700, Pavir.3NG110200, Pavir.2NG073200, Pavir.9NG650300, Pavir.8KG348700, Pavir.5KG359500, Pavir.1NG089900, Pavir.2KG436900, Pavir.5KG049100, Pavir.6NG273300, Pavir.5KG174000, Pavir.5KG665700, Pavir.9KG542900, Pavir.8KG290300, Pavir.3KG434800, Pavir.4KG249800, Pavir.1NG439900, Pavir.5KG467900, Pavir.2KG218100, Pavir.6NG311400, Pavir.1KG157100, Pavir.7NG147900, Pavir.8KG166900, Pavir.4KG094900, Pavir.3NG161800,
Pavir.3NG185900, Pavir.2KG410500, Pavir.7NG311600, Pavir.9NG494100, Pavir.9NG036500, Pavir.9KG521200, Pavir.1NG025100, Pavir.8KG226300, Pavir.8KG345600, Pavir.2KG569700, Pavir.9NG274000, Pavir.6NG198200, Pavir.5NG386400, Pavir.1NG047700, Pavir.5NG478600, Pavir.9KG488700, Pavir.1NG037400, Pavir.J362600, Pavir.3KG146000, Pavir.5NG031500, Pavir.8KG223600, Pavir.9KG358200, Pavir.6KG312800, Pavir.J733800, Pavir.2NG317700,
Pavir.8NG311600, Pavir.6NG303200, Pavir.8NG197000, Pavir.1KG270800, Pavir.9NG664300, Pavir.1NG450400, Pavir.6KG099400, Pavir.3KG077000, Pavir.5KG135400, Pavir.9NG000900, Pavir.6KG082900, Pavir.9NG484900, Pavir.9KG490300, Pavir.6KG350200, Pavir.4KG081900, Pavir.9NG516800, Pavir.9KG050200, Pavir.J496500, Pavir.7NG429600, Pavir.9KG652100, Pavir.5NG214400, Pavir.2NG293200, Pavir.J408300, Pavir.9NG231700, Pavir.8KG216100,
Pavir.1KG202300, Pavir.6NG346600, Pavir.7NG225100, Pavir.2KG336100, Pavir.9NG213300, Pavir.9KG131100, Pavir.9KG241400, Pavir.1KG454200, Pavir.3KG058500, Pavir.8NG036200, Pavir.6NG260600, Pavir.9KG340800, Pavir.9NG205400, Pavir.2KG452400, Pavir.1NG051200, Pavir.9KG424700, Pavir.4NG283000, Pavir.2NG430200, Pavir.J300500, Pavir.4KG092800, Pavir.2NG479100, Pavir.3KG443500, Pavir.5NG301400, Pavir.3KG375000, Pavir.9KG237500,
Pavir.7KG362000, Pavir.5NG080700, Pavir.9NG126700, Pavir.5NG188600, Pavir.5NG644700, Pavir.9KG314600, Pavir.5KG247700, Pavir.1NG461500, Pavir.3KG464200, Pavir.7NG150300, Pavir.J557200, Pavir.J296800, Pavir.9NG740500, Pavir.7NG386500, Pavir.7NG305000, Pavir.7NG374900, Pavir.8NG090900, Pavir.9NG376800, Pavir.5KG393600, Pavir.8KG298100, Pavir.7NG187800, Pavir.9NG854100, Pavir.6KG024400, Pavir.7KG145900, Pavir.2KG049300,
Pavir.J686200, Pavir.7NG164600, Pavir.J750600, Pavir.5NG262700, Pavir.8KG161500, Pavir.8NG035800, Pavir.6KG232500, Pavir.3KG231200, Pavir.8NG193600, Pavir.2KG459300, Pavir.9NG775900, Pavir.3KG199700, Pavir.5KG508300, Pavir.2NG287300, Pavir.6NG060800, Pavir.1KG124500, Pavir.5NG407500, Pavir.1KG173500, Pavir.9KG434100, Pavir.1NG054200, Pavir.6NG039600, Pavir.2KG392600, Pavir.8KG256800, Pavir.3NG043800, Pavir.8NG015500,
Pavir.4KG396100, Pavir.1NG460500, Pavir.J327000, Pavir.2KG535000, Pavir.9NG375900, Pavir.1NG018800, Pavir.2KG059700, Pavir.3KG139100, Pavir.2KG448400, Pavir.6NG157300, Pavir.1NG064300, Pavir.4KG056900, Pavir.7KG120900, Pavir.8KG055300, Pavir.4KG166000, Pavir.6KG098600, Pavir.1NG320100, Pavir.2KG377600, Pavir.7KG211100, Pavir.J089500, Pavir.4KG048500, Pavir.6NG305100, Pavir.5KG509900, Pavir.9KG313300, Pavir.2KG410400,
Pavir.3KG024100, Pavir.9NG686900, Pavir.8KG104900, Pavir.5KG528600, Pavir.5NG154800, Pavir.1KG322400, Pavir.2NG351100, Pavir.5KG359900, Pavir.9KG227600, Pavir.5KG459800, Pavir.4NG268000, Pavir.1NG421400, Pavir.9NG503100, Pavir.9NG780000, Pavir.5KG453700, Pavir.3KG463900, Pavir.1NG436700, Pavir.1KG475200, Pavir.8KG175800, Pavir.4NG199000, Pavir.5NG334100, Pavir.9NG668000, Pavir.1NG238500, Pavir.8NG126500, Pavir.1KG357000,
Pavir.9NG353800, Pavir.5NG624400, Pavir.6KG149200, Pavir.3KG418600, Pavir.7KG381400, Pavir.7KG077000, Pavir.1NG559100, Pavir.8KG181200, Pavir.8NG304000, Pavir.9NG532200, Pavir.9KG170100, Pavir.5NG334800, Pavir.5KG768300, Pavir.7KG142900, Pavir.6NG081100, Pavir.9NG355400, Pavir.5NG636000, Pavir.2NG446400, Pavir.J539500, Pavir.5NG460900, Pavir.8KG348500, Pavir.9KG084300, Pavir.1NG131900, Pavir.3KG141600, Pavir.5NG273800,
Pavir.1KG480500, Pavir.5KG712700, Pavir.7NG299600, Pavir.J341200, Pavir.6KG203500, Pavir.5KG056600, Pavir.J267600, Pavir.3NG135100, Pavir.3KG246500, Pavir.2KG185000, Pavir.9NG449100, Pavir.9NG330600, Pavir.5NG026700, Pavir.7NG190700, Pavir.J327500, Pavir.8KG139700, Pavir.7NG316600, Pavir.9NG771700, Pavir.4NG057800, Pavir.1NG552100, Pavir.6NG346900, Pavir.3NG279700, Pavir.6KG364300, Pavir.6NG185700, Pavir.6KG099800,
Pavir.8KG359100, Pavir.5NG081300, Pavir.5NG554800, Pavir.7KG006500, Pavir.3NG255900, Pavir.2KG274300, Pavir.4KG114200, Pavir.8NG061000, Pavir.7KG214900, Pavir.6NG307000, Pavir.5KG078700, Pavir.6KG133100, Pavir.5KG252200, Pavir.9KG491400, Pavir.3KG114400, Pavir.6KG367800, Pavir.2KG225800, Pavir.1KG102500, Pavir.J263000, Pavir.5KG252900, Pavir.J044200, Pavir.6NG361400, Pavir.1KG218100, Pavir.5KG338200, Pavir.9NG832600,
Pavir.4NG228700, Pavir.4NG307900, Pavir.8KG174500, Pavir.1KG489800, Pavir.9KG035900, Pavir.9KG392000, Pavir.9KG406700, Pavir.1NG274800, Pavir.8NG139800, Pavir.9KG557500, Pavir.3KG056700, Pavir.2KG067200, Pavir.8NG026700, Pavir.9NG666800, Pavir.7KG063600, Pavir.5NG224400, Pavir.7NG256400, Pavir.9NG388100, Pavir.9KG059400, Pavir.5KG042700, Pavir.8NG192000, Pavir.7KG232700, Pavir.6KG008500, Pavir.2NG428400, Pavir.3NG140900,
Pavir.2NG191300, Pavir.5KG541400, Pavir.2NG388800, Pavir.6NG369900, Pavir.1KG282400, Pavir.4KG192400, Pavir.6NG231100, Pavir.3KG325600, Pavir.4NG011200, Pavir.6NG358600, Pavir.6KG089900, Pavir.7NG277300, Pavir.2NG182700, Pavir.2KG024600, Pavir.J579500, Pavir.1NG096700, Pavir.3NG093600, Pavir.7KG288300, Pavir.2KG277100, Pavir.2NG386100, Pavir.9KG504000, Pavir.2KG221300, Pavir.9NG543400, Pavir.5NG500700, Pavir.9NG505600,
Pavir.6NG368900, Pavir.3NG035400, Pavir.9KG526300, Pavir.6NG154500, Pavir.3KG148100, Pavir.4KG330000, Pavir.9KG482100, Pavir.1NG129400, Pavir.3NG163100, Pavir.3KG223200, Pavir.9KG180100, Pavir.1KG218200, Pavir.5KG428300, Pavir.2KG063200, Pavir.2NG543600, Pavir.9KG436000, Pavir.9KG407800, Pavir.9KG529100, Pavir.6NG223500, Pavir.3KG073600, Pavir.9KG462400, Pavir.9NG772700, Pavir.2KG095100, Pavir.2NG227700, Pavir.3NG266700,
Pavir.6KG305400, Pavir.8KG021800, Pavir.2KG516200, Pavir.2NG295600, Pavir.9NG660300, Pavir.3KG552100, Pavir.4KG222700, Pavir.6KG380500, Pavir.9KG463400, Pavir.9NG749100, Pavir.9NG148600, Pavir.2NG402800, Pavir.1NG338700, Pavir.4KG061800, Pavir.5KG526200, Pavir.1KG361800, Pavir.J652300, Pavir.7NG435300, Pavir.2KG331200, Pavir.4NG022700, Pavir.9NG086200, Pavir.7NG177400, Pavir.9NG307400, Pavir.9NG216200, Pavir.5NG238800,
Pavir.7NG015200, Pavir.3KG071300, Pavir.4NG287400, Pavir.7KG159200, Pavir.3KG476500, Pavir.5NG100000, Pavir.7KG263400, Pavir.5NG644800, Pavir.3KG443100, Pavir.2NG003800, Pavir.9NG567200, Pavir.6KG166300, Pavir.1NG144200, Pavir.5NG208600, Pavir.5KG553900, Pavir.9NG826100, Pavir.2NG300200, Pavir.1NG348000, Pavir.5NG144300, Pavir.5NG494700, Pavir.3NG270500, Pavir.9KG389000, Pavir.8NG165300, Pavir.8KG149400, Pavir.1NG284700,
Pavir.1KG138600, Pavir.5NG466000, Pavir.9NG165400, Pavir.8KG226200, Pavir.6NG176500, Pavir.2NG517800, Pavir.5NG165700, Pavir.1KG116400, Pavir.3KG520000, Pavir.4KG107100, Pavir.4KG337000, Pavir.3NG047600, Pavir.6KG327400, Pavir.7NG090300, Pavir.3KG356300, Pavir.8KG184900, Pavir.J453100, Pavir.5KG763000, Pavir.9NG304300, Pavir.7NG300800, Pavir.4NG318500, Pavir.4NG292000, Pavir.9NG174700, Pavir.9NG038400, Pavir.5NG317400,
Pavir.9NG506600, Pavir.1NG368400, Pavir.2NG285700, Pavir.1KG361500, Pavir.6NG236500, Pavir.9NG755000, Pavir.3NG071700, Pavir.1KG030400, Pavir.8NG088600, Pavir.2NG418900, Pavir.5KG474400, Pavir.7NG290000, Pavir.5KG226800, Pavir.2KG546600, Pavir.7KG197700, Pavir.9NG066600, Pavir.4NG290700, Pavir.J319300, Pavir.5NG102100, Pavir.5KG340200, Pavir.J633400, Pavir.2NG577000, Pavir.6NG044400, Pavir.1NG135400, Pavir.9NG820000,
Pavir.8KG015500, Pavir.5KG716800, Pavir.2KG307900, Pavir.3KG160300, Pavir.1NG126800, Pavir.1NG293200, Pavir.7KG228200, Pavir.9KG308000, Pavir.J155600, Pavir.8KG144700, Pavir.2KG113400, Pavir.6KG173400, Pavir.2KG132200, Pavir.9NG677700, Pavir.2NG519800, Pavir.3KG036400, Pavir.3KG261900, Pavir.5NG352000, Pavir.9NG137000, Pavir.1NG530000, Pavir.8KG025700, Pavir.8NG117700, Pavir.5NG640000, Pavir.9KG162300, Pavir.6KG387100,
Pavir.2KG552800, Pavir.5NG087500, Pavir.9NG056400, Pavir.2KG079600, Pavir.3NG111800, Pavir.1KG457100, Pavir.4NG102600, Pavir.1KG034800, Pavir.9NG195100, Pavir.J761000, Pavir.2KG024900, Pavir.1NG067300, Pavir.9NG649800, Pavir.7NG029900, Pavir.7KG040900, Pavir.2KG169200, Pavir.3NG004700, Pavir.9KG513300, Pavir.4NG310200, Pavir.2KG053800, Pavir.2NG322200, Pavir.6NG158600, Pavir.4NG284200, Pavir.J224700, Pavir.1NG107600,
Pavir.2NG172000, Pavir.3KG166700, Pavir.5NG125900, Pavir.9NG531100, Pavir.1NG062100, Pavir.1NG444100, Pavir.J162900, Pavir.9NG531500, Pavir.5KG070700, Pavir.8KG059800, Pavir.4KG321400, Pavir.6KG308800, Pavir.4KG351000, Pavir.4KG278500, Pavir.8KG390300, Pavir.1KG426700, Pavir.1KG244300, Pavir.8NG280600, Pavir.5KG120400, Pavir.5NG415500, Pavir.2KG070400, Pavir.7NG172900, Pavir.7NG219400, Pavir.2NG295100, Pavir.1KG210000,
Pavir.5NG427900, Pavir.2NG411900, Pavir.8KG125000, Pavir.5KG180700, Pavir.2KG352600, Pavir.J635300, Pavir.2KG328900, Pavir.3KG520600, Pavir.3KG358700, Pavir.7KG261600, Pavir.1KG263800, Pavir.5NG302900, Pavir.7NG254000, Pavir.4NG048500, Pavir.6KG225600, Pavir.2NG073100, Pavir.2NG381500, Pavir.5KG329800, Pavir.9KG169100, Pavir.6KG230600, Pavir.5KG227600, Pavir.J581300, Pavir.9NG847000, Pavir.9KG154600, Pavir.9KG144500

Regulon: Pavir.2NG054200 targets
